Riboflavin/FAD biosynthesis in Persephonella marina EX-H1

Genome GCF_000021565.1 (Aquificota); 8 of 12 orthologous groups present.

- ribA, GTP cyclohydrolase II (COG0807; EC 3.5.4.25): PERMA_RS07785 (WP_012676950.1, 426 aa)
- ArfB, 2-amino-5-formylamino-6-ribosylaminopyrimidin-4-one 5'-monophosphate deformylase (COG1402; EC 3.5.1.102): PERMA_RS02440 (WP_012676560.1, 245 aa)
- RibD1, Diaminohydroxyphosphoribosylaminopyrimidine deaminase (COG0117; EC 3.5.4.26): PERMA_RS09480 (WP_012676008.1, 365 aa)
- RibD2, 5-amino-6-(5-phosphoribosylamino)uracil reductase (COG1985; EC 1.1.1.193): PERMA_RS00760 (WP_012675560.1, 221 aa), PERMA_RS09480 (WP_012676008.1, 365 aa)
- RibB, 3,4-dihydroxy-2-butanone 4-phosphate synthase (COG0108; EC 4.1.99.12): PERMA_RS07785 (WP_012676950.1, 426 aa)
- RibE, 6,7-dimethyl-8-ribityllumazine synthase (COG0054; EC 2.5.1.78): PERMA_RS00300 (WP_012676400.1, 154 aa)
- RibC, Riboflavin synthase (COG0307; EC 2.5.1.9): PERMA_RS09435 (WP_012675712.1, 212 aa)
- RibF1, FAD synthase (COG0196; EC 2.7.7.2): PERMA_RS09780 (WP_012675396.1, 306 aa)
Not found in this genome: gch3 (COG2429), RibCA (COG1731), RifK (COG1339), RibL (COG0615)
